Nitrogen metabolism in Puccinia coronata f. sp. avenae

Class: Energy metabolism. Proteins placed by automatic annotation (unreviewed entries).

Member: glutamate synthase (NADH) (EC 1.4.1.14). Genes: PCANC_25352 (A0A2N5S0P0), PCANC_18001 (A0A2N5U3C1)
  2 L-glutamate + NAD(+) = L-glutamine + 2-oxoglutarate + NADH + H(+) [RHEA:13753]
